Organism: Glacieibacterium arshaanense. Proteins placed by automatic annotation (unreviewed entries).

Sub-pathway: malonyl-CoA from acetyl-CoA
Step 1 of 1: biotin carboxylase (EC 6.3.4.14). Genes: accC (EUV02_07110, A0A4Y9EQ41)
  N(6)-biotinyl-L-lysyl-[protein] + hydrogencarbonate + ATP = N(6)-carboxybiotinyl-L-lysyl-[protein] + ADP + phosphate + H(+) [RHEA:13501]
Step 1 of 1: acetyl-CoA carboxytransferase (EC 2.1.3.15). Genes: accD (EUV02_08375, A0A4Y9ENB3), accA (EUV02_10975, A0A4Y9EPV7)
  N(6)-carboxybiotinyl-L-lysyl-[protein] + acetyl-CoA = N(6)-biotinyl-L-lysyl-[protein] + malonyl-CoA [RHEA:54728]

Pathway: malonyl-CoA biosynthesis (lipid metabolism) in Glacieibacterium arshaanense.
